Prephenate biosynthesis in Streptomyces lydicamycinicus

Class: Metabolic intermediate biosynthesis. Proteins placed by automatic annotation (unreviewed entries).

Sub-pathway: prephenate from chorismate
Step 1 of 1: chorismate mutase (EC 5.4.99.5). Genes: TPA0598_09_00590 (A0A0P4RDP4)
  chorismate = prephenate [RHEA:13897]
